Organism: Setaria viridis
Source: MapMan bin assignment (PLAZA 5.0)

Deoxyhypusine synthase (1):
- LOC117840761 (deoxyhypusine synthase)

Deoxyhypusine hydroxylase (1):
- LOC117841608 (deoxyhypusine hydroxylase-B)

MapMan bin: Protein biosynthesis > translation elongation > eEF5 poly-P/G elongation factor activity > regulatory eEF5 hypusination
Identifier: 17.5.3.2
Parent bin: Protein biosynthesis > translation elongation > eEF5 poly-P/G elongation factor activity
Child terms with annotated genes: Protein biosynthesis > translation elongation > eEF5 poly-P/G elongation factor activity > regulatory eEF5 hypusination > deoxyhypusine synthase (1); Protein biosynthesis > translation elongation > eEF5 poly-P/G elongation factor activity > regulatory eEF5 hypusination > deoxyhypusine hydroxylase (1)
